# Protein homeostasis > proteolysis > metallopeptidase activities > aminopeptidase activities > M24-class aminopeptidase activities > methionyl aminopeptidase (MAP1)

Organism: Marchantia polymorpha
Source: MapMan bin assignment (MapMan store resource 538)

Genes assigned to this bin (2):
- mapoly0013s0165
- mapoly0056s0031

Identifier: 19.4.5.6.5.2
Parent bin: Protein homeostasis > proteolysis > metallopeptidase activities > aminopeptidase activities > M24-class aminopeptidase activities
